One subsystem of EMBL GEMs Porphyrobacter dokdonensis DSW 74, a genome-scale metabolic model of Porphyrobacter dokdonensis DSW 74: 124 reactions and 93 genes.
The model file names no subsystems; reactions are grouped by the subsystem or pathway that their identifiers have in BiGG, VMH, KEGG or MetaCyc, so a group may be only a fragment of its pathway.

1. 4-amino-4-deoxychorismate synthase, EC 2.6.1.85
   Chorismate + L-Glutamine → 4-amino-4-deoxychorismate + L-Glutamate  (cytosol)
   Genes: WP_068863586.1

2. 4-aminobenzoate synthase, EC 4.1.3.38
   4-amino-4-deoxychorismate → 4-Aminobenzoate + H+ + Pyruvate  (cytosol)
   Genes: WP_068861858.1 or WP_068863586.1

3. Dihydropteroate synthase, EC 2.5.1.15
   4-Aminobenzoate + 6-hydroxymethyl-dihydropterin pyrophosphate → Dihydropteroate + Diphosphate  (cytosol)
   Genes: WP_068862617.1

4. Dihydrofolate synthase, EC 6.3.2.17
   ATP + Dihydropteroate + L-Glutamate → ADP + 7,8-Dihydrofolate + H+ + Phosphate  (cytosol)
   Genes: WP_068862940.1

5. Dihydrofolate reductase, EC 1.5.1.3
   7,8-Dihydrofolate + H+ + NADPH ⇌ NADP+ + 5,6,7,8-Tetrahydrofolate  (cytosol)
   Genes: WP_068862181.1 or WP_068864382.1

6. 1-deoxy-D-xylulose 5-phosphate synthase, EC 2.2.1.7
   Glyceraldehyde 3-phosphate + H+ + Pyruvate → CO2 + 1-deoxy-D-xylulose 5-phosphate  (cytosol)
   Genes: WP_068864709.1

7. 1-deoxy-D-xylulose reductoisomerase, EC 1.1.1.267
   1-deoxy-D-xylulose 5-phosphate + H+ + NADPH → 2-C-methyl-D-erythritol 4-phosphate + NADP+  (cytosol)
   Genes: WP_068861827.1

8. 2-C-methyl-D-erythritol 4-phosphate cytidylyltransferase, EC 2.7.7.60
   2-C-methyl-D-erythritol 4-phosphate + CTP + H+ → 4-(cytidine 5'-diphospho)-2-C-methyl-D-erythritol + Diphosphate  (cytosol)
   Genes: WP_068862374.1

9. 4-(cytidine 5'-diphospho)-2-C-methyl-D-erythritol kinase, EC 2.7.1.148
   4-(cytidine 5'-diphospho)-2-C-methyl-D-erythritol + ATP → 2-phospho-4-(cytidine 5'-diphospho)-2-C-methyl-D-erythritol + ADP + H+  (cytosol)
   Genes: WP_068862280.1

10. 2-C-methyl-D-erythritol 2,4-cyclodiphosphate synthase, EC 4.6.1.12
   2-phospho-4-(cytidine 5'-diphospho)-2-C-methyl-D-erythritol → 2-C-methyl-D-erythritol 2,4-cyclodiphosphate + CMP  (cytosol)
   Genes: WP_068862374.1

11. 2C-methyl-D-erythritol 2,4 cyclodiphosphate dehydratase
   2-C-methyl-D-erythritol 2,4-cyclodiphosphate + NADH → 1-hydroxy-2-methyl-2-(E)-butenyl 4-diphosphate + H2O + NAD+  (cytosol)
   Genes: WP_068865170.1

12. 1-hydroxy-2-methyl-2-(E)-butenyl 4-diphosphate reductase (dmpp), EC 1.17.1.2
   H+ + 1-hydroxy-2-methyl-2-(E)-butenyl 4-diphosphate + NADH → Dimethylallyl diphosphate + H2O + NAD+  (cytosol)
   Genes: WP_068862969.1 or WP_068865649.1

13. Dimethylallyltranstransferase, EC 2.5.1.1
   Dimethylallyl diphosphate + Isopentenyl diphosphate → Geranyl diphosphate + Diphosphate  (cytosol)
   Genes: WP_068863194.1

14. Geranyltranstransferase, EC 2.5.1.10
   Geranyl diphosphate + Isopentenyl diphosphate → Farnesyl diphosphate + Diphosphate  (cytosol)
   Genes: WP_068862865.1 or WP_068863194.1

15. Heme O synthase, EC 2.5.1.-
   Farnesyl diphosphate + H2O + Protoheme → Heme O + Diphosphate  (cytosol)
   Genes: WP_068862682.1

16. Octaprenyl pyrophosphate synthase, EC 2.5.1.90
   Farnesyl diphosphate + 5 Isopentenyl diphosphate → All-trans-Octaprenyl diphosphate + 5 Diphosphate  (cytosol)
   Genes: WP_068861804.1

17. 1,4-dihydroxy-2-naphthoate octaprenyltransferase
   1,4-Dihydroxy-2-naphthoate + All-trans-Octaprenyl diphosphate → 2-Demethylmenaquinone 8 + CO2 + H+ + Diphosphate  (cytosol)

18. S-adenosylmethione:2-demethylmenaquinone methyltransferase
   2-Demethylmenaquinone 8 + S-Adenosyl-L-methionine → S-Adenosyl-L-homocysteine + H+ + Menaquinone 8  (cytosol)
   Genes: WP_068865772.1

19. L-aspartate oxidase
   L-Aspartate + Menaquinone 8 → H+ + Iminoaspartate + Menaquinol 8  (cytosol)
   Genes: WP_068863514.1

20. Quinolinate synthase, EC 2.5.1.72
   Dihydroxyacetone phosphate + Iminoaspartate → 2 H2O + Phosphate + Quinolinate  (cytosol)
   Genes: WP_068863944.1

21. Nicotinate-nucleotide diphosphorylase (carboxylating), EC 2.4.2.19
   2 H+ + 5-Phospho-alpha-D-ribose 1-diphosphate + Quinolinate → CO2 + Nicotinate D-ribonucleotide + Diphosphate  (cytosol)
   Genes: WP_068864824.1

22. Undecaprenyl diphosphate synthase, EC 2.5.1, 2.5.1.31, 2.5.1.
   Farnesyl diphosphate + 8 Isopentenyl diphosphate → 8 Diphosphate + Undecaprenyl diphosphate  (cytosol)
   Genes: WP_084439722.1

23. 1-hydroxy-2-methyl-2-(E)-butenyl 4-diphosphate reductase (ipdp), EC 1.17.1.2
   H+ + 1-hydroxy-2-methyl-2-(E)-butenyl 4-diphosphate + NADH → H2O + Isopentenyl diphosphate + NAD+  (cytosol)
   Genes: WP_068862969.1 or WP_068865649.1

24. Pyridoxine 5'-phosphate synthase
   1-deoxy-D-xylulose 5-phosphate + NAD+ + O-Phospho-4-hydroxy-L-threonine → CO2 + H+ + 2 H2O + NADH + Pyridoxine 5'-phosphate + Phosphate  (cytosol)

25. Pyridoxine 5'-phosphate oxidase, EC 1.4.3.5
   O2 + Pyridoxine 5'-phosphate → Hydrogen peroxide + Pyridoxal 5'-phosphate  (cytosol)
   Genes: WP_068864422.1

26. D-alanine transaminase
   D-Alanine + Pyridoxal 5'-phosphate → Pyridoxamine 5'-phosphate + Pyruvate  (cytosol)
   Genes: WP_068863228.1

27. Pyridoxamine 5'-phosphate oxidase, EC 1.4.3.5
   H2O + O2 + Pyridoxamine 5'-phosphate → Hydrogen peroxide + Ammonium + Pyridoxal 5'-phosphate  (cytosol)
   Genes: WP_068864422.1

28. Alanine transaminase
   L-Alanine + Pyridoxal 5'-phosphate → Pyridoxamine 5'-phosphate + Pyruvate  (cytosol)
   Genes: WP_068863228.1

29. Thiazole phosphate synthesis
   ATP + L-Cysteine + 1-deoxy-D-xylulose 5-phosphate + L-Tyrosine → 4-Methyl-5-(2-phosphoethyl)-thiazole + L-Alanine + AMP + CO2 + H+ + H2O + Diphosphate + 4-Hydroxy-benzyl alcohol  (cytosol)
   Genes: WP_068862657.1

30. Thiamine-phosphate diphosphorylase, EC 2.5.1.3
   2-Methyl-4-amino-5-hydroxymethylpyrimidine diphosphate + 4-Methyl-5-(2-phosphoethyl)-thiazole + H+ → Diphosphate + Thiamin monophosphate  (cytosol)
   Genes: WP_068865482.1

31. Thiamine-phosphate kinase, EC 2.7.4.16
   ATP + Thiamin monophosphate → ADP + Thiamine diphosphate  (cytosol)
   Genes: WP_068862657.1

32. Acidphosphatase, EC 3.1.3.2
   2 H2O + Thiamine diphosphate → H+ + 2 Phosphate + Thiamin  (cytosol)

33. Thiazole phosphate synthesis
   ATP + Dehydroglycine + 1-deoxy-D-xylulose 5-phosphate + H+ + IscS with bound sulfur + NADPH → 4-Methyl-5-(2-phosphoethyl)-thiazole + AMP + CO2 + 2 H2O + IscS sulfur acceptor protein + NADP+ + Diphosphate  (cytosol)

34. ISC Cysteine desulfuration
   L-Cysteine + IscS sulfur acceptor protein → L-Alanine + IscS with bound sulfur  (cytosol)
   Genes: WP_068862608.1

35. MoaD sulfuration (nadh, assumed)
   IscS with bound sulfur + MoaD Protein with bound AMP + NADH → AMP + IscS sulfur acceptor protein + MoaD Protein with thiocarboxylate + NAD+  (cytosol)

36. Molybdopterin synthase
   Cyclic pyranopterin monophosphate + Cu2+ + 2 MoaD Protein with thiocarboxylate → 5 H+ + 2 MoaD Protein with carboxylate + Molybdopterin  (cytosol)

37. Molybdopterin synthase sulfurylase
   ATP + H+ + MoaD Protein with carboxylate → MoaD Protein with bound AMP + Diphosphate  (cytosol)
   Genes: WP_068865775.1

38. Molybdopterin adenylyltransferase, EC 2.7.7.75
   ATP + H+ + Molybdopterin → Adenylated molybdopterin + Diphosphate  (cytosol)
   Genes: WP_068862276.1

39. Bis-molybdenum cofactor synthase
   Molybdenum cofactor + Adenylated molybdopterin → AMP + Bis-molybdenum cofactor + Cu2+  (cytosol)
   Genes: WP_068862342.1

40. Bis-molybdopterin guanine dinucleotide synthase (single GDP)
   Bis-molybdenum cofactor + GTP + H+ → Bis-molybdopterin mono-guanine dinucleotide + Diphosphate  (cytosol)
   Genes: WP_068864332.1

41. Bis-molybdopterin guanine dinucleotide synthase
   Bis-molybdopterin mono-guanine dinucleotide + GTP + H+ → Bis-molybdopterin guanine dinucleotide + Diphosphate  (cytosol)
   Genes: WP_068864332.1

42. Molybdenum cofactor synthase
   2 H+ + Molybdate + Adenylated molybdopterin → AMP + Cu2+ + H2O + Molybdenum cofactor  (cytosol)
   Genes: WP_068862342.1

43. Gamma-glutamylcysteine synthetase, EC 6.3.2.2
   ATP + L-Cysteine + L-Glutamate → ADP + Gamma-L-Glutamyl-L-cysteine + H+ + Phosphate  (cytosol)

44. Glutathione synthetase, EC 6.3.2.3
   ATP + Gamma-L-Glutamyl-L-cysteine + Glycine → ADP + Reduced glutathione + H+ + Phosphate  (cytosol)
   Genes: WP_068862413.1

45. Formaldehyde glutathione ligase (spontaneous), EC 4.4.1.22
   Formaldehyde + Reduced glutathione ⇌ Hydroxymethylglutathione  (cytosol)
   Genes: none (spontaneous)

46. Formaldehyde dehydrogenase, EC 1.1.1, 1.1.1.284
   Hydroxymethylglutathione + NAD+ ⇌ S-Formylglutathione + H+ + NADH  (cytosol)
   Genes: WP_068864732.1

47. S-Formylglutathione hydralase, EC 3.1.2.12
   S-Formylglutathione + H2O → Formate + Reduced glutathione + H+  (cytosol)

48. Glutathione oxidoreductase, EC 1.8.1.7
   Oxidized glutathione + H+ + NADPH ⇌ 2 Reduced glutathione + NADP+  (cytosol)
   Genes: WP_068862051.1

49. Glutamyl-tRNA synthetase, EC 6.1.1.24
   ATP + L-Glutamate + TRNA (Glu) → AMP + L-Glutamyl-tRNA(Glu) + Diphosphate  (cytosol)
   Genes: WP_068862339.1 or WP_068864966.1 or WP_068865832.1

50. Glutamyl-tRNA reductase, EC 1.2.1.70
   L-Glutamyl-tRNA(Glu) + H+ + NADPH → L-Glutamate 1-semialdehyde + NADP+ + TRNA (Glu)  (cytosol)

51. Glutamate-1-semialdehyde aminotransferase, EC 5.4.3.8
   L-Glutamate 1-semialdehyde ⇌ 5-Amino-4-oxopentanoate  (cytosol)

52. Porphobilinogen synthase, EC 4.2.1.24
   2 5-Amino-4-oxopentanoate → H+ + 2 H2O + Porphobilinogen  (cytosol)
   Genes: WP_068864491.1

53. Hydroxymethylbilane synthase, EC 4.3.1.8
   H2O + 4 Porphobilinogen → Hydroxymethylbilane + 4 Ammonium  (cytosol)
   Genes: WP_084439737.1

54. Uroporphyrinogen-III synthase, EC 4.2.1.75
   Hydroxymethylbilane → H2O + Uroporphyrinogen III  (cytosol)

55. Uroporphyrinogen methyltransferase, EC 2.1.1.107
   2 S-Adenosyl-L-methionine + Uroporphyrinogen III → 2 S-Adenosyl-L-homocysteine + Dihydrosirohydrochlorin + H+  (cytosol)
   Genes: WP_068865720.1

56. Sirohydrochlorin dehydrogenase (NAD), EC 1.3.1.76
   Dihydrosirohydrochlorin + NAD+ → H+ + NADH + Sirohydrochlorin  (cytosol)
   Genes: WP_068865720.1

57. Sirohydrochlorin ferrochelatase, EC 4.99.1.4
   Fe2+ + Sirohydrochlorin → 3 H+ + Siroheme  (cytosol)
   Genes: WP_068865720.1

58. Uroporphyrinogen decarboxylase (uroporphyrinogen III), EC 4.1.1.37
   4 H+ + Uroporphyrinogen III → 4 CO2 + Coproporphyrinogen III  (cytosol)
   Genes: WP_068864528.1

59. Coproporphyrinogen oxidase (O2 required), EC 1.3.3.3
   Coproporphyrinogen III + 2 H+ + O2 → 2 CO2 + 2 H2O + Protoporphyrinogen IX  (cytosol)
   Genes: WP_068862213.1

60. Protoporphyrinogen oxidase (aerobic), EC 1.3.3.4
   1.5 O2 + Protoporphyrinogen IX → 3 H2O + Protoporphyrin  (cytosol)
   Genes: WP_068864526.1

61. Ferrochelatase, EC 4.99.1.1
   Fe2+ + Protoporphyrin → 2 H+ + Protoheme  (cytosol)
   Genes: WP_068865022.1

62. Oxygen Independent coproporphyrinogen-III oxidase, EC 1.3.99.22
   2 S-Adenosyl-L-methionine + Coproporphyrinogen III → 2 CO2 + 2 5'-Deoxyadenosine + 2 L-Methionine + Protoporphyrinogen IX  (cytosol)
   Genes: WP_068862410.1 or WP_068865617.1

63. 5'-deoxyadenosine nuclosidase
   5'-Deoxyadenosine + H2O → 5'-deoxyribose + Adenine  (cytosol)

64. O-Phospho-4-hydroxy-L-threonine:2-oxoglutarate aminotransferase, EC 2.6.1.52
   L-Glutamate + 2-Oxo-3-hydroxy-4-phosphobutanoate ⇌ 2-Oxoglutarate + O-Phospho-4-hydroxy-L-threonine  (cytosol)

65. 4-Hydroxy-L-threonine synthase, EC 4.2.3.1
   H2O + O-Phospho-4-hydroxy-L-threonine → 4-Hydroxy-L-threonine + Phosphate  (cytosol)
   Genes: WP_068862689.1

66. 4-Hydroxy-L-threonine kinase, EC 2.7.1
   4-Hydroxy-L-threonine + ATP → ADP + H+ + O-Phospho-4-hydroxy-L-threonine  (cytosol)

67. S-adenosylmethione:2-demthylmenaquinole methyltransferase (menaquinone 8), EC 2.1.1.163
   2-Demethylmenaquinol 8 + S-Adenosyl-L-methionine → S-Adenosyl-L-homocysteine + H+ + Menaquinol 8  (cytosol)
   Genes: WP_068862305.1 or WP_068865772.1 or WP_084440102.1

68. 4-amino-2-methyl-5-phosphomethylpyrimidine synthetase
   5-amino-1-(5-phospho-D-ribosyl)imidazole + H2O → 4-Amino-2-methyl-5-phosphomethylpyrimidine + 2 Formate + 4 H+  (cytosol)
   Genes: WP_068862875.1

69. Phosphomethylpyrimidine kinase, EC 2.7.4.7
   4-Amino-2-methyl-5-phosphomethylpyrimidine + ATP → 2-Methyl-4-amino-5-hydroxymethylpyrimidine diphosphate + ADP  (cytosol)
   Genes: WP_068865482.1

70. 4-amino-2-methyl-5-phosphomethylpyrimidine synthetase
   5-amino-1-(5-phospho-D-ribosyl)imidazole + H2O + NAD+ → 4-Amino-2-methyl-5-phosphomethylpyrimidine + 2 Formate + 3 H+ + NADH  (cytosol)
   Genes: WP_068862875.1

71. L-aspartate oxidase
   L-Aspartate + Ubiquinone-8 → H+ + Iminoaspartate + Ubiquinol-8  (cytosol)
   Genes: WP_068863514.1

72. L-aspartate oxidase, EC 1.5.99
   L-Aspartate + Fumarate → H+ + Iminoaspartate + Succinate  (cytosol)
   Genes: WP_068863514.1

73. L-aspartate oxidase, EC 1.4.3.16
   L-Aspartate + O2 → H+ + Hydrogen peroxide + Iminoaspartate  (cytosol)
   Genes: WP_068863514.1

74. Biotin synthase (ala-L producing)
   L-Cysteine + Dethiobiotin → L-Alanine + Biotin + 2 H+  (cytosol)
   Genes: WP_068862059.1

75. Biotin synthase, EC 2.8.1.6
   Dethiobiotin + 2 Sulfur ⇌ Biotin + Hydrogen sulfide  (cytosol)

76. Biotin synthase, EC 2.8.1.6
   S-Adenosyl-L-methionine + Dethiobiotin + Sulfur → Biotin + 5'-Deoxyadenosine + H+ + L-Methionine  (cytosol)
   Genes: WP_068862059.1

77. Cyclic pyranopterin monophosphate synthase, EC 4.1.99.18
   GTP + H2O → Cyclic pyranopterin monophosphate + Diphosphate  (cytosol)
   Genes: WP_068862343.1 and WP_084439851.1

78. 3,4-Dihydroxy-2-butanone-4-phosphate synthase, EC 4.1.99.12
   D-Ribulose 5-phosphate → 3,4-dihydroxy-2-butanone 4-phosphate + Formate + H+  (cytosol)
   Genes: WP_068862454.1 or WP_084439956.1

79. Riboflavin synthase, EC 2.5.1.78
   4-(1-D-Ribitylamino)-5-aminouracil + 3,4-dihydroxy-2-butanone 4-phosphate → 6,7-Dimethyl-8-(1-D-ribityl)lumazine + 2 H2O + Phosphate  (cytosol)
   Genes: WP_068862455.1

80. Riboflavin synthase, EC 2.5.1.9
   2 6,7-Dimethyl-8-(1-D-ribityl)lumazine → 4-(1-D-Ribitylamino)-5-aminouracil + Riboflavin  (cytosol)
   Genes: WP_068862455.1 or WP_068864889.1

81. Riboflavin kinase, EC 2.7.1.26
   ATP + Riboflavin → ADP + FMN + H+  (cytosol)
   Genes: WP_068864384.1

82. FMN adenylyltransferase, EC 2.7.7.2
   ATP + FMN + H+ → FAD + Diphosphate  (cytosol)
   Genes: WP_068864384.1

83. FMN reductase, EC 1.5.1.42
   FMN + H+ + NADH → Reduced FMN + NAD+  (cytosol)
   Genes: WP_068863940.1

84. 1,4-dihydroxy-2-napthoyl-CoA synthase
   H+ + O-Succinylbenzoyl-CoA → 1,4-dihydroxy-2-napthoyl-CoA + H2O  (cytosol)

85. 1,4-dihydroxy-2-napthoyl-CoA thioesterase
   1,4-dihydroxy-2-napthoyl-CoA + H2O → CoA + 1,4-Dihydroxy-2-naphthoate + H+  (cytosol)
   Genes: WP_068862203.1

86. Erythrose 4-phosphate dehydrogenase, EC 1.2.1.72
   D-Erythrose 4-phosphate + H2O + NAD+ ⇌ 4-Phospho-D-erythronate + 2 H+ + NADH  (cytosol)
   Genes: WP_068863087.1

87. Erythronate 4-phosphate (4per) dehydrogenase, EC 1.1.1.290
   4-Phospho-D-erythronate + NAD+ ⇌ H+ + NADH + 2-Oxo-3-hydroxy-4-phosphobutanoate  (cytosol)
   Genes: WP_068863251.1

88. GDP diphosphokinase, EC 2.7.6.5
   ATP + GDP → AMP + H+ + Guanosine 3',5'-bis(diphosphate)  (cytosol)
   Genes: WP_068862216.1

89. Guanosine-3',5'-bis(diphosphate) 3'-diphosphatase, EC 3.1.7.2
   H2O + Guanosine 3',5'-bis(diphosphate) → GDP + Diphosphate  (cytosol)
   Genes: WP_068862216.1

90. GTP cyclohydrolase I, EC 3.5.4.16
   GTP + H2O → 2-Amino-4-hydroxy-6-(erythro-1,2,3-trihydroxypropyl)dihydropteridine triphosphate + Formate + H+  (cytosol)
   Genes: WP_068862491.1 or WP_068862555.1

91. Dihydroneopterin triphosphate pyrophosphatase, EC 3.6.1.67
   2-Amino-4-hydroxy-6-(erythro-1,2,3-trihydroxypropyl)dihydropteridine triphosphate + H2O → Dihydroneopterin monophosphate + H+ + Diphosphate  (cytosol)
   Genes: WP_068862073.1 or WP_068862264.1 or WP_068862855.1 or WP_068865620.1 or WP_068865797.1

92. Dihydroneopterin monophosphate dephosphorylase, EC 3.6.1.-
   Dihydroneopterin monophosphate + H2O → Dihydroneopterin + Phosphate  (cytosol)
   Genes: WP_068862264.1 or WP_068862855.1 or WP_068865620.1 or WP_068865797.1

93. Dihydroneopterin aldolase reversible, EC 4.1.2.25
   Dihydroneopterin ⇌ 6-hydroxymethyl dihydropterin + Glycolaldehyde  (cytosol)
   Genes: WP_068861966.1

94. 6-hydroxymethyl-dihydropterin pyrophosphokinase, EC 2.7.6.3
   6-hydroxymethyl dihydropterin + ATP → 6-hydroxymethyl-dihydropterin pyrophosphate + AMP + H+  (cytosol)

95. GTP cyclohydrolase II (25drapp), EC 3.5.4.25
   GTP + 3 H2O → 2,5-Diamino-6-(ribosylamino)-4-(3H)-pyrimidinone 5'-phosphate + Formate + 2 H+ + Diphosphate  (cytosol)
   Genes: WP_068862454.1 or WP_084439956.1

96. Diaminohydroxyphosphoribosylaminopryrimidine deaminase (25drapp), EC 3.5.4.26
   2,5-Diamino-6-(ribosylamino)-4-(3H)-pyrimidinone 5'-phosphate + H+ + H2O → 5-Amino-6-(5'-phosphoribosylamino)uracil + Ammonium  (cytosol)
   Genes: WP_068864891.1

97. 5-amino-6-(5-phosphoribosylamino)uracil reductase, EC 1.1.1.193
   5-Amino-6-(5'-phosphoribosylamino)uracil + H+ + NADPH → 5-Amino-6-(5'-phosphoribitylamino)uracil + NADP+  (cytosol)
   Genes: WP_068864891.1

98. Pyrimidine phosphatase, EC 3.1.3.-
   5-Amino-6-(5'-phosphoribitylamino)uracil + H2O → 4-(1-D-Ribitylamino)-5-aminouracil + Phosphate  (cytosol)

99. GTP diphosphokinase, EC 2.7.6.5
   ATP + GTP → AMP + Guanosine 3'-diphosphate 5'-triphosphate + H+  (cytosol)
   Genes: WP_068862216.1 or WP_084440056.1

100. Guanosine 3'-diphosphate 5'-triphosphate 3'-diphosphatase, EC 3.1.7.2
   Guanosine 3'-diphosphate 5'-triphosphate + H2O → GTP + Diphosphate  (cytosol)
   Genes: WP_068862216.1

101. Hydroxyethylthiazole kinase, EC 2.7.1.50
   4-Methyl-5-(2-hydroxyethyl)-thiazole + ATP → 4-Methyl-5-(2-phosphoethyl)-thiazole + ADP + H+  (cytosol)

102. Hydroxymethylpyrimidine kinase (ATP), EC 2.7.1.49
   4-Amino-5-hydroxymethyl-2-methylpyrimidine + ATP → 4-Amino-2-methyl-5-phosphomethylpyrimidine + ADP + H+  (cytosol)
   Genes: WP_068865482.1

103. Lipoyl(octanoyl) transferase
   H+ + Octanoyl-ACP (n-C8:0ACP) → Acyl carrier protein + Octanoate (protein bound)  (cytosol)
   Genes: WP_068863936.1

104. Lipoate synthase
   [4Fe-4S] iron-sulfur cluster + 2 S-Adenosyl-L-methionine + H+ + NAD+ + Octanoate (protein bound) → [2Fe-2S] iron-sulfur cluster + 2 5'-Deoxyadenosine + 2 Fe2+ + Lipoate (protein bound) + 2 L-Methionine + NADH  (cytosol)
   Genes: WP_068862370.1

105. Biotin synthase
   [2Fe-2S] iron-sulfur cluster + S-Adenosyl-L-methionine + Dethiobiotin → [2Fe-1S] desulfurated iron-sulfur cluster + Biotin + 5'-Deoxyadenosine + H+ + L-Methionine  (cytosol)
   Genes: WP_068862059.1

106. SUF [2Fe-2S] regeneration
   [2Fe-1S] desulfurated iron-sulfur cluster + ATP + H2O + SufBCD scaffold complex + SufSE with bound sulfur → ADP + 5 H+ + Phosphate + SufBCD with bound [2Fe-2S] cluster + SufSE sulfur acceptor complex  (cytosol)
   Genes: WP_068862779.1 and WP_068864594.1 and WP_068864600.1 and WP_068864602.1 and WP_084440032.1

107. SUF [2Fe-2S] Synthesis II
   ATP + FADH2 + 2 Fe2+ + H2O + SufBCD with bound [2Fe-2S] cluster + 2 SufSE with bound sulfur → ADP + FAD + 7 H+ + Phosphate + SufBCD with two bound [2Fe-2S] clusters + 2 SufSE sulfur acceptor complex  (cytosol)

108. SUF [4Fe-4S] Reduction
   FADH2 + 2 H+ + SufBCD with two bound [2Fe-2S] clusters → FAD + SufBCD with bound [4Fe-4S] cluster  (cytosol)
   Genes: WP_068864594.1 and WP_068864600.1 and WP_068864602.1

109. SUF [4Fe-4S] Transfer
   4 H+ + SufBCD with bound [4Fe-4S] cluster → [4Fe-4S] iron-sulfur cluster + SufBCD scaffold complex  (cytosol)
   Genes: WP_068864594.1 and WP_068864600.1 and WP_068864602.1 and WP_068864605.1

110. SUF Cysteine desulfuration
   L-Cysteine + SufSE sulfur acceptor complex → L-Alanine + SufSE with bound sulfur  (cytosol)
   Genes: WP_068862779.1 and WP_084440032.1

111. SUF [2Fe-2S] Transfer
   4 H+ + SufBCD with bound [2Fe-2S] cluster → [2Fe-2S] iron-sulfur cluster + SufBCD scaffold complex  (cytosol)
   Genes: WP_068864594.1 and WP_068864600.1 and WP_068864602.1 and WP_068864605.1

112. 3-methyl-2-oxobutanoate hydroxymethyltransferase, EC 2.1.2.11
   3-Methyl-2-oxobutanoate + H2O + 5,10-Methylenetetrahydrofolate → 2-Dehydropantoate + 5,6,7,8-Tetrahydrofolate  (cytosol)
   Genes: WP_068863121.1

113. 2-dehydropantoate 2-reductase, EC 1.1.1.169
   2-Dehydropantoate + H+ + NADPH → NADP+ + (R)-Pantoate  (cytosol)

114. Pantothenate synthase, EC 6.3.2.1
   Beta-Alanine + ATP + (R)-Pantoate → AMP + H+ + (R)-Pantothenate + Diphosphate  (cytosol)
   Genes: WP_068864218.1

115. Pantothenate kinase, EC 2.7.1.33
   ATP + (R)-Pantothenate → D-4'-Phosphopantothenate + ADP + H+  (cytosol)
   Genes: WP_068862332.1

116. Phosphopantothenate-cysteine ligase, EC 6.3.2.5
   D-4'-Phosphopantothenate + CTP + L-Cysteine → N-((R)-4-Phosphopantothenoyl)-L-cysteine + CMP + H+ + Diphosphate  (cytosol)
   Genes: WP_068865770.1

117. Phosphopantothenoylcysteine decarboxylase, EC 4.1.1.36
   N-((R)-4-Phosphopantothenoyl)-L-cysteine + H+ → CO2 + Pantetheine 4'-phosphate  (cytosol)
   Genes: WP_068865770.1

118. Pantetheine-phosphate adenylyltransferase, EC 2.7.7.3
   ATP + H+ + Pantetheine 4'-phosphate → Dephospho-CoA + Diphosphate  (cytosol)
   Genes: WP_068863196.1

119. Dephospho-CoA kinase, EC 2.7.1.24
   ATP + Dephospho-CoA → ADP + CoA + H+  (cytosol)
   Genes: WP_068864536.1

120. NAD diphosphatase, EC 3.6.1.9
   H2O + NAD+ → AMP + 2 H+ + NMN  (cytosol)
   Genes: WP_068861989.1 or WP_068862522.1

121. Nicotinamide-nucleotide adenylyltransferase, EC 2.7.7.18
   ATP + H+ + NMN → NAD+ + Diphosphate  (cytosol)
   Genes: WP_084439999.1

122. NAD kinase, EC 2.7.1.23
   ATP + NAD+ → ADP + H+ + NADP+  (cytosol)
   Genes: WP_068862089.1

123. Ribosylnicotinamide kinase, EC 2.7.1.22
   ATP + N Ribosylnicotinamide C11H15N2O5 → ADP + H+ + NMN  (cytosol)
   Genes: WP_068862265.1 or WP_084439999.1

124. Tyrosine lyase, EC 4.1.99.19
   S-Adenosyl-L-methionine + NADPH + L-Tyrosine → P-Cresol + 5'-Deoxyadenosine + Dehydroglycine + H+ + L-Methionine + NADP+  (cytosol)
   Genes: WP_084440029.1

Genes: WP_068862689.1, WP_068861858.1, WP_068863586.1, WP_068863228.1, WP_068862305.1, WP_068865772.1, WP_084440102.1, WP_068862875.1, WP_068864891.1, WP_068863514.1, WP_068862342.1, WP_068864332.1, WP_068862059.1, WP_068862280.1, WP_068862343.1, WP_084439851.1, WP_068862213.1, WP_068862410.1, WP_068865617.1, WP_068862454.1, WP_084439956.1, WP_068862181.1, WP_068864382.1, WP_068862940.1, WP_068862203.1, WP_068861966.1, WP_068862617.1, WP_068863194.1, WP_068862969.1, WP_068865649.1, WP_068862264.1, WP_068862855.1, WP_068865620.1, WP_068865797.1, WP_068862073.1, WP_068864536.1, WP_068861827.1, WP_068864709.1, WP_068863087.1, WP_068864732.1, WP_068865022.1, WP_068864384.1, WP_068863940.1, WP_068862216.1, WP_068862339.1, WP_068864966.1, WP_068865832.1, WP_068862865.1, WP_068862051.1, WP_068862413.1, WP_068862491.1, WP_068862555.1, WP_084440056.1, WP_068862682.1, WP_084439737.1, WP_068865482.1, WP_068862608.1, WP_068863936.1, WP_068862370.1, WP_068865170.1, WP_068862374.1, WP_068863121.1, WP_068862276.1, WP_068865775.1, WP_068861989.1, WP_068862522.1, WP_068862089.1, WP_084439999.1, WP_068864824.1, WP_068861804.1, WP_068864218.1, WP_068864422.1, WP_068863251.1, WP_068862332.1, WP_068864491.1, WP_068865770.1, WP_068864526.1, WP_068863196.1, WP_068863944.1, WP_068862455.1, WP_068864889.1, WP_068862265.1, WP_068862779.1, WP_068864594.1, WP_068864600.1, WP_068864602.1, WP_084440032.1, WP_068864605.1, WP_068865720.1, WP_068862657.1, WP_084440029.1, WP_084439722.1, WP_068864528.1

Subsystem: Cofactor and Prosthetic Group Biosynthesis